Organism: Arabidopsis thaliana
Source: PlantRegMap
Method: promoter motif matches that lie in conserved elements or pass the FunTFBS conservation filter

Targets with a motif in a conserved element (30):
AT4G01703, ATCHX5, AT3G17890, DBE1, PDIL1-4, AT5G03620, AT5G23280, VAMP727, HAI1, AT2G24300, KNATM, ATCG00260, AT5G35050, ATCG00250, AT3G22968, AT1G27461, 5PTASE11, ATDUF1, AT1G14390, AT1G68860, bZIP, MAKR4, PIN4, ATCG00010, AT2G01422,
AT3G22970, AT5G45540, MYB82, AT3G20362, SVR7

Regulon: ZAT6 targets
Transcription factor gene: AT5G04340
Family: C2H2
Product: 6
